Organism: Capsella rubella

Inferred computationally, by protein orthology, from the curated rice pathway; names of forms and residue numbers follow that pathway's proteins.

Steps in order:

Step 1: Phenylalanine ammonia-lyase
Inputs: L-Phe
Outputs: NH3 + trans-cinnamate
Location: cytosol
Catalyst: Homologues of phenylalanine ammonia-lyase (LOC_OS04G43760.1), phenylalanine ammonia-lyase activity (EC 4.3.1.24)
Where:
  L-Phe = L-phenylalanine zwitterion
  trans-cinnamate = trans-cinnamic acid
  Homologues of phenylalanine ammonia-lyase (LOC_OS04G43760.1) = any of Carubv10013086m, Carubv10016752m, Carubv10022721m
Follows, from another pathway: aromatic amino acid transferase
Next: step 2

Step 2: Trans-cinnamate 4-monooxygenase
Inputs: trans-cinnamate + O2 + NADPH + H+
Outputs: H2O + NADP+ + 4-coumarate
Location: cytosol
Catalyst: Carubv10023044m, trans-cinnamate 4-monooxygenase activity (EC 1.14.14.91)
Where:
  4-coumarate = trans-4-coumaric acid

Members (4): Carubv10013086m, Carubv10016752m, Carubv10022721m, Carubv10023044m

Name of the pathway: Phenylpropanoid biosynthesis, initial reactions
Plant Reactome R-CRU-1119582; GO: coumarin biosynthetic process (GO:0009805)

Parent pathway: Secondary metabolism